Organism: Micromonospora sediminicola. Proteins placed by automatic annotation (unreviewed entries).

Sub-pathway: iminoaspartate from L-aspartate (oxidase route)
Step 1 of 1: L-aspartate oxidase (EC 1.4.3.16). Genes: GA0070622_0815 (A0A1A9B494)
  L-aspartate + O2 = iminosuccinate + H2O2 [RHEA:25876]

Sub-pathway: nicotinate D-ribonucleotide from nicotinate
Step 1 of 1: nicotinate phosphoribosyltransferase (EC 6.3.4.21). Genes: GA0070622_5556 (A0A1A9BHV5)
  5-phospho-alpha-D-ribose 1-diphosphate + nicotinate + ATP + H2O = nicotinate beta-D-ribonucleotide + ADP + phosphate + diphosphate [RHEA:36163]

Sub-pathway: quinolinate from L-kynurenine
Step 1 of 3: kynurenine 3-monooxygenase (EC 1.14.13.9). Genes: kmo (GA0070622_1814, A0A1A9B7G0)
  L-kynurenine + NADPH + O2 + H(+) = 3-hydroxy-L-kynurenine + NADP(+) + H2O [RHEA:20545]
Step 2 of 3: kynureninase (EC 3.7.1.3). Genes: kynU (GA0070622_1813, A0A1A9B6V8)
  L-kynurenine + H2O = anthranilate + L-alanine + H(+) [RHEA:16813]
  3-hydroxy-L-kynurenine + H2O = 3-hydroxyanthranilate + L-alanine + H(+) [RHEA:25143]
Step 3 of 3: 3-hydroxyanthranilate 3,4-dioxygenase (EC 1.13.11.6). Genes: nbaC (GA0070622_1821, A0A1A9B767)
  3-hydroxyanthranilate + O2 = (2Z,4Z)-2-amino-3-carboxymuconate 6-semialdehyde [RHEA:17953]

Sub-pathway: quinolinate from iminoaspartate
Step 1 of 1: quinolinate synthase (EC 2.5.1.72). Genes: nadA (GA0070622_2205, A0A1A9B7Z6)
  iminosuccinate + dihydroxyacetone phosphate = quinolinate + phosphate + 2 H2O + H(+) [RHEA:25888]

Sub-pathway: nicotinate D-ribonucleotide from quinolinate
Step 1 of 1: nicotinate-nucleotide diphosphorylase (carboxylating) (EC 2.4.2.19). Genes: GA0070622_0816 (A0A1A9B2X0)
  nicotinate beta-D-ribonucleotide + CO2 + diphosphate = quinolinate + 5-phospho-alpha-D-ribose 1-diphosphate + 2 H(+) [RHEA:12733]

Sub-pathway: deamido-NAD(+) from nicotinate D-ribonucleotide
Step 1 of 1: nicotinate-nucleotide adenylyltransferase (EC 2.7.7.18). Genes: nadD (GA0070622_1891, A0A1A9B732)
  nicotinate beta-D-ribonucleotide + ATP + H(+) = deamido-NAD(+) + diphosphate [RHEA:22860]

Sub-pathway: NAD(+) from deamido-NAD(+) (L-Gln route)
Step 1 of 1: NAD(+) synthase (glutamine-hydrolyzing) (EC 6.3.5.1). Genes: nadE (GA0070622_2152, A0A1A9B7S9)
  deamido-NAD(+) + L-glutamine + ATP + H2O = L-glutamate + AMP + diphosphate + NAD(+) + H(+) [RHEA:24384]

Pathway: NAD(+) biosynthesis (cofactor biosynthesis) in Micromonospora sediminicola.
